Pathway: Phenylalanine, tyrosine and tryptophan biosynthesis - Candidatus Kinetoplastidibacterium blastocrithidiae (ex Strigomonas culicis)
KEGG pathway kbl00400
Organism: Candidatus Kinetoplastidibacterium blastocrithidiae (ex Strigomonas culicis) (Prokaryotes > Bacteria > Betaproteobacteria > Kinetoplastidibacterium)
Derived from the reference map by orthology, which does not show that the pathway is active here.
Class: Metabolism > Amino acid metabolism

[Shikimate pathway, phosphoenolpyruvate + erythrose-4P => chorismate (module M00022, complete in this genome)]
(1) Phosphoenolpyruvate + D-Erythrose 4-phosphate => 2-Dehydro-3-deoxy-D-arabino-heptonate 7-phosphate. Phosphoenolpyruvate + D-Erythrose 4-phosphate + H2O <=> 2-Dehydro-3-deoxy-D-arabino-heptonate 7-phosphate + Orthophosphate (R01826, EC 2.5.1.54). Catalysed by 3-deoxy-7-phosphoheptulonate synthase: CKBE_00480.
(2) 2-Dehydro-3-deoxy-D-arabino-heptonate 7-phosphate => 3-Dehydroquinate. 2-Dehydro-3-deoxy-D-arabino-heptonate 7-phosphate <=> 3-Dehydroquinate + Orthophosphate (R03083, EC 4.2.3.4). Catalysed by 3-dehydroquinate synthase: aroB (CKBE_00117).
(3) 3-Dehydroquinate <=> 3-Dehydroshikimate. 3-Dehydroquinate <=> 3-Dehydroshikimate + H2O (R03084, EC 4.2.1.10). Catalysed by 3-dehydroquinate dehydratase II: aroQ (CKBE_00036).
(4) 3-Dehydroshikimate <=> Shikimate. Shikimate + NADP+ <=> 3-Dehydroshikimate + NADPH + H+ (R02413, EC 1.1.1.25). Catalysed by shikimate dehydrogenase: aroE (CKBE_00038).
(5) Shikimate => Shikimate 3-phosphate. ATP + Shikimate <=> ADP + Shikimate 3-phosphate (R02412, EC 2.7.1.71). Catalysed by shikimate kinase: CKBE_00118; shikimate kinase / 3-dehydroquinate synthase: aroB.
(6) Shikimate 3-phosphate <=> 5-O-(1-Carboxyvinyl)-3-phosphoshikimate. Phosphoenolpyruvate + Shikimate 3-phosphate <=> Orthophosphate + 5-O-(1-Carboxyvinyl)-3-phosphoshikimate (R03460, EC 2.5.1.19). Catalysed by 3-phosphoshikimate 1-carboxyvinyltransferase: aroA (CKBE_00542).
(7) 5-O-(1-Carboxyvinyl)-3-phosphoshikimate => Chorismate. 5-O-(1-Carboxyvinyl)-3-phosphoshikimate <=> Chorismate + Orthophosphate (R01714, EC 4.2.3.5). Catalysed by chorismate synthase: aroC (CKBE_00344).

[Tryptophan biosynthesis, chorismate => tryptophan (module M00023, complete in this genome)]
(1) Chorismate => Anthranilate. Chorismate + Ammonia <=> Anthranilate + Pyruvate + H2O (R00985, EC 4.1.3.27). Catalysed by anthranilate synthase component I: trpE (CKBE_00207); anthranilate synthase component II: trpG (CKBE_00206). Alternatively: Chorismate + L-Glutamine <=> Anthranilate + Pyruvate + L-Glutamate (R00986, EC 4.1.3.27). Catalysed by anthranilate synthase component I: trpE; anthranilate synthase component II: trpG.
(2) Anthranilate <=> N-(5-Phospho-D-ribosyl)anthranilate. N-(5-Phospho-D-ribosyl)anthranilate + Diphosphate <=> Anthranilate + 5-Phospho-alpha-D-ribose 1-diphosphate (R01073, EC 2.4.2.18). Catalysed by anthranilate phosphoribosyltransferase: trpD (CKBE_00205).
(3) N-(5-Phospho-D-ribosyl)anthranilate <=> 1-(2-Carboxyphenylamino)-1-deoxy-D-ribulose 5-phosphate (R03509, EC 5.3.1.24). Catalysed by phosphoribosylanthranilate isomerase: trpF (CKBE_00350).
(4) 1-(2-Carboxyphenylamino)-1-deoxy-D-ribulose 5-phosphate <=> Indoleglycerol phosphate. 1-(2-Carboxyphenylamino)-1-deoxy-D-ribulose 5-phosphate <=> Indoleglycerol phosphate + CO2 + H2O (R03508, EC 4.1.1.48). Catalysed by indole-3-glycerol phosphate synthase: trpC (CKBE_00204).
(5) Indoleglycerol phosphate <=> L-Tryptophan. L-Serine + Indoleglycerol phosphate <=> L-Tryptophan + D-Glyceraldehyde 3-phosphate + H2O (R02722, EC 4.2.1.20). Catalysed by tryptophan synthase alpha chain: CKBE_00586; tryptophan synthase beta chain: CKBE_00587.

[Phenylalanine biosynthesis, chorismate => phenylpyruvate => phenylalanine (module M00024, complete in this genome)]
(1) Chorismate <=> Prephenate (R01715, EC 5.4.99.5). Catalysed by chorismate mutase / prephenate dehydratase: pheA (CKBE_00545).
(2) Prephenate => Phenylpyruvate. Prephenate <=> Phenylpyruvate + H2O + CO2 (R01373, EC 4.2.1.51). Catalysed by chorismate mutase / prephenate dehydratase: pheA.
(3) Phenylpyruvate <=> L-Phenylalanine. L-Phenylalanine + 2-Oxoglutarate <=> Phenylpyruvate + L-Glutamate (R00694, EC 2.6.1.57, 2.6.1.9). Catalysed by histidinol-phosphate aminotransferase: CKBE_00188, CKBE_00544; aromatic-amino-acid transaminase: tyrB (CKBE_00371).

[Tyrosine biosynthesis, chorismate => HPP => tyrosine (module M00025, complete in this genome)]
(1) Chorismate <=> Prephenate. Reaction R01715 (pheA), as in step 1 of module M00024.
(2) Prephenate <=> 3-(4-Hydroxyphenyl)pyruvate. Prephenate + NAD+ <=> 3-(4-Hydroxyphenyl)pyruvate + CO2 + NADH + H+ (R01728, EC 1.3.1.12). Catalysed by prephenate dehydrogenase: tyrA (CKBE_00543).
(3) 3-(4-Hydroxyphenyl)pyruvate <=> L-Tyrosine. L-Tyrosine + 2-Oxoglutarate <=> 3-(4-Hydroxyphenyl)pyruvate + L-Glutamate (R00734, EC 2.6.1.57, 2.6.1.9). Catalysed by histidinol-phosphate aminotransferase: CKBE_00188, CKBE_00544; aromatic-amino-acid transaminase: tyrB.

[Further reactions]
- Prephenate => L-Arogenate. Oxaloacetate + L-Arogenate <=> L-Aspartate + Prephenate (R01731, EC 2.6.1.57). Catalysed by aromatic-amino-acid transaminase: tyrB.
- L-Arogenate => L-Phenylalanine. L-Arogenate <=> L-Phenylalanine + H2O + CO2 (R00691, EC 4.2.1.51). Catalysed by chorismate mutase / prephenate dehydratase: pheA.
- Indoleglycerol phosphate <=> Indole. Indoleglycerol phosphate <=> Indole + D-Glyceraldehyde 3-phosphate (R02340, EC 4.2.1.20). Catalysed by tryptophan synthase alpha chain: CKBE_00586; tryptophan synthase beta chain: CKBE_00587.
- Indole => L-Tryptophan. L-Serine + Indole <=> L-Tryptophan + H2O (R00674, EC 4.2.1.20). Catalysed by tryptophan synthase alpha chain: CKBE_00586; tryptophan synthase beta chain: CKBE_00587.

[Modules complete in this genome]
- Shikimate pathway, phosphoenolpyruvate + erythrose-4P => chorismate (M00022)
- Tryptophan biosynthesis, chorismate => tryptophan (M00023)
- Phenylalanine biosynthesis, chorismate => phenylpyruvate => phenylalanine (M00024)
- Tyrosine biosynthesis, chorismate => HPP => tyrosine (M00025)
